Proteasome - Hermetia illucens (black soldier fly)
KEGG pathway his03050
Organism: Hermetia illucens (black soldier fly) (Eukaryotes > Animals > Insects > Diptera)
Derived from the reference map by orthology, which does not show that the pathway is active here.
Class: Genetic Information Processing > Folding, sorting and degradation

The proteasome is a protein-destroying apparatus involved in many essential cellular functions, such as regulation of cell cycle, cell differentiation, signal transduction pathways, antigen processing for appropriate immune responses, stress signaling, inflammatory responses, and apoptosis. It is capable of degrading a variety of cellular proteins in a rapid and timely fashion and most substrate proteins are modified by ubiquitin before their degradation by the proteasome. The proteasome is a large protein complex consisting of a proteolytic core called the 20S particle and ancillary factors that regulate its activity in various ways. The most common form is the 26S proteasome containing one 20S core particle and two 19S regulatory particles that enable the proteasome to degrade ubiquitinated proteins by an ATP-dependent mechanism. Another form is the immunoproteasome containing two 11S regulatory particles, PA28 alpha and PA28 beta, which are induced by interferon gamma under the conditions of intensified immune response. Other regulatory particles include PA28 gamma and PA200. Although PA28 gamma also belongs to a family of activators of the 20S proteasome, it is localized within the nucleus and forms a homoheptamer. PA28 gamma has been implicated in the regulation of cell cycle progression and apoptosis. PA200 has been identified as a large nuclear protein that stimulates proteasomal hydrolysis of peptides.

Genes
* Rpn3 (119651211): probable 26S proteasome non-ATPase regulatory subunit 3 [K03033]
* 119656889: 26S proteasome non-ATPase regulatory subunit 9 [K06693]
* Rpn5 (119660931): 26S proteasome non-ATPase regulatory subunit 12 [K03035]
* 119661564: 26S proteasome non-ATPase regulatory subunit 12-like [K03035]
* Rpn6 (119654442): 26S proteasome non-ATPase regulatory subunit 11 [K03036]
* Rpn7 (119650672): 26S proteasome non-ATPase regulatory subunit 6 [K03037]
* Rpn8 (119654553): 26S proteasome non-ATPase regulatory subunit 7 [K03038]
* Rpn9 (119652942): 26S proteasome non-ATPase regulatory subunit 13 [K03039]
* Rpn11 (119646212): 26S proteasome non-ATPase regulatory subunit 14 [K03030]
* 119659814: 26S proteasome non-ATPase regulatory subunit 14-like [K03030]
* Rpn12 (119653613): 26S proteasome non-ATPase regulatory subunit 8 [K03031]
* Sem1 (119659540): probable 26S proteasome complex subunit sem1 [K10881]
* Rpn10 (119648356): 26S proteasome non-ATPase regulatory subunit 4 [K03029]
* 119654843: 26S proteasome non-ATPase regulatory subunit 2-like [K03028]
* Rpn1 (119660715): 26S proteasome non-ATPase regulatory subunit 2 [K03028]
* Rpn2 (119651152): 26S proteasome non-ATPase regulatory subunit 1 [K03032]
* Rpn13 (119655014): proteasomal ubiquitin receptor ADRM1 homolog isoform X1 [K06691]
* Rpt1 (119653895): 26S proteasome regulatory subunit 7 [K03061]
* Rpt2 (119650802): 26S proteasome regulatory subunit 4 [K03062]
* Rpt6 (119657926): 26S proteasome regulatory subunit 8 [K03066]
* Rpt4 (119657280): 26S proteasome regulatory subunit 10B [K03064]
* Rpt5 (119651994): 26S proteasome regulatory subunit 6A-B [K03065]
* 119654527: 26S proteasome regulatory subunit 6B [K03063]
* REG (119658520): proteasome activator complex subunit 3 [K06698]
* 119652620: proteasome subunit alpha type-6-like [K02730; EC 3.4.25.1]
* Prosalpha2 (119660211): proteasome subunit alpha type-2 [K02726; EC 3.4.25.1]
* Prosalpha3 (119655293): proteasome subunit alpha type-4 [K02728; EC 3.4.25.1]
* Prosalpha4 (119656749): proteasome subunit alpha type-7-1 [K02731; EC 3.4.25.1]
* Prosalpha5 (119646715): proteasome subunit alpha type-5 [K02729; EC 3.4.25.1]
* Prosalpha6 (119651049): proteasome subunit alpha type-1 [K02725; EC 3.4.25.1]
* Prosalpha7 (119655931): proteasome subunit alpha type-3 [K02727; EC 3.4.25.1]
* Prosbeta1 (119659090): proteasome subunit beta type-6 [K02738; EC 3.4.25.1]
* Prosbeta2 (119649173): proteasome subunit beta type-7 [K02739; EC 3.4.25.1]
* Prosbeta3 (119659118): proteasome subunit beta type-3 [K02735; EC 3.4.25.1]
* Prosbeta4 (119653772): probable proteasome subunit beta type-2 [K02734; EC 3.4.25.1]
* Prosbeta5 (119655762): proteasome subunit beta type-5 [K02737; EC 3.4.25.1]
* Prosbeta6 (119648953): proteasome subunit beta type-1 isoform X1 [K02732; EC 3.4.25.1]
* Prosbeta7 (119649928): proteasome subunit beta type-4 [K02736; EC 3.4.25.1]
* PI31 (119646992): proteasome inhibitor PI31 subunit isoform X1 [K06700]
* Pomp (119659808): proteasome maturation protein [K11599]
